Organism: Chromohalobacter marismortui. Proteins placed by automatic annotation (unreviewed entries).

Member: aconitate hydratase (EC 4.2.1.3); 2-methylcitrate dehydratase (EC 4.2.1.79). Genes: C8E00_11711 (A0A4R7NCB2)
  citrate = D-threo-isocitrate [RHEA:10336]
  (2S,3S)-2-methylcitrate = 2-methyl-cis-aconitate + H2O [RHEA:17725]
Member: aconitate hydratase (EC 4.2.1.3); 2-methylisocitrate dehydratase (EC 4.2.1.99). Genes: C8E00_103244 (A0A4R7NQ46)
  citrate = D-threo-isocitrate [RHEA:10336]
  (2S,3R)-3-hydroxybutane-1,2,3-tricarboxylate = 2-methyl-cis-aconitate + H2O [RHEA:17941]
Member: methylisocitrate lyase (EC 4.1.3.30). Genes: prpB (C8E00_1179, A0A4R7NCB8)
  (2S,3R)-3-hydroxybutane-1,2,3-tricarboxylate = pyruvate + succinate [RHEA:16809]

Pathway: propanoate degradation (organic acid metabolism) in Chromohalobacter marismortui.
